Phosphatidylglycerol biosynthesis in Anaerobacillus arseniciselenatis

Class: Phospholipid metabolism. Proteins placed by automatic annotation (unreviewed entries).

Sub-pathway: phosphatidylglycerol from CDP-diacylglycerol
Step 1 of 2: CDP-diacylglycerol--glycerol-3-phosphate 1-phosphatidyltransferase (EC 2.7.8.5). Genes: BKP35_15935 (A0A1S2LBT8)
  a CDP-1,2-diacyl-sn-glycerol + sn-glycerol 3-phosphate = a 1,2-diacyl-sn-glycero-3-phospho-(1'-sn-glycero-3'-phosphate) + CMP + H(+) [RHEA:12593]
